Organism: Paracoccus alkanivorans. Proteins placed by automatic annotation (unreviewed entries).

Sub-pathway: chorismate from D-erythrose 4-phosphate and phosphoenolpyruvate
Step 2 of 7: 3-dehydroquinate synthase (EC 4.2.3.4). Genes: aroB (C9E81_05070, A0A3M0MKC5)
  7-phospho-2-dehydro-3-deoxy-D-arabino-heptonate = 3-dehydroquinate + phosphate [RHEA:21968]
Step 3 of 7: 3-dehydroquinate dehydratase (EC 4.2.1.10). Genes: aroQ (C9E81_15855, A0A3M0M955)
  3-dehydroquinate = 3-dehydroshikimate + H2O [RHEA:21096]
Step 4 of 7: shikimate dehydrogenase (NADP(+)) (EC 1.1.1.25). Genes: aroE (C9E81_10000, A0A3M0MCR6), C9E81_10490 (A0A3M0MDH3)
  shikimate + NADP(+) = 3-dehydroshikimate + NADPH + H(+) [RHEA:17737]
Step 5 of 7: shikimate kinase (EC 2.7.1.71). Genes: aroK (C9E81_05075, A0A3M0MEL8)
  shikimate + ATP = 3-phosphoshikimate + ADP + H(+) [RHEA:13121]
Step 6 of 7: 3-phosphoshikimate 1-carboxyvinyltransferase (EC 2.5.1.19). Genes: aroA (C9E81_21485, A0A3M0LYF7)
  3-phosphoshikimate + phosphoenolpyruvate = 5-O-(1-carboxyvinyl)-3-phosphoshikimate + phosphate [RHEA:21256]
Step 7 of 7: chorismate synthase (EC 4.2.3.5). Genes: aroC (C9E81_09680, A0A3M0MCK0)
  5-O-(1-carboxyvinyl)-3-phosphoshikimate = chorismate + phosphate [RHEA:21020]

Pathway: chorismate biosynthesis (metabolic intermediate biosynthesis) in Paracoccus alkanivorans.
